Phytohormone action > strigolactone > perception and signal transduction > receptor protein (D14)
Vanilla planifolia, MapMan bin assignment (PLAZA 5.0)

Identifier: 11.9.2.1
Parent bin: Phytohormone action > strigolactone > perception and signal transduction

Genes assigned to this bin (3):
- HPP92_026589
- HPP92_013387
- HPP92_013402
